Glycerophospholipid metabolism in Isosphaera pallida ATCC 43644

Class: Membrane lipid metabolism. Proteins placed by automatic annotation (unreviewed entries).

Member: glycerol-3-phosphate dehydrogenase [NAD(P)(+)] (EC 1.1.1.94); glycerol-3-phosphate dehydrogenase (NAD(+)) (EC 1.1.1.8). Genes: gpsA (Isop_0834, E8R2D9)
  sn-glycerol 3-phosphate + NAD(+) = dihydroxyacetone phosphate + NADH + H(+) [RHEA:11092]
  sn-glycerol 3-phosphate + NADP(+) = dihydroxyacetone phosphate + NADPH + H(+) [RHEA:11096]
